MapMan bin: Lipid metabolism > sphingolipid biosynthesis > glycosylinositol phosphorylceramide (GIPC) biosynthesis
Species: Tripterygium wilfordii
Database: MapMan bin assignment (PLAZA 5.0)
Identifier: 5.4.14
Parent bin: Lipid metabolism > sphingolipid biosynthesis
Child terms with annotated genes: Lipid metabolism > sphingolipid biosynthesis > glycosylinositol phosphorylceramide (GIPC) biosynthesis > inositol phosphorylceramide synthase (IPCS) (2); Lipid metabolism > sphingolipid biosynthesis > glycosylinositol phosphorylceramide (GIPC) biosynthesis > inositol phosphorylceramide glucuronosyltransferase (IPUT1) (2); Lipid metabolism > sphingolipid biosynthesis > glycosylinositol phosphorylceramide (GIPC) biosynthesis > GIPC mannosyltransferase (GMT1) (2); Lipid metabolism > sphingolipid biosynthesis > glycosylinositol phosphorylceramide (GIPC) biosynthesis > GIPC N-acetylglucosamine transferase (GINT1) (1)

Lipid metabolism > sphingolipid biosynthesis > glycosylinositol phosphorylceramide (GIPC) biosynthesis > inositol phosphorylceramide synthase (IPCS) (2):
- TWI79G0992
- TWI74G0527

Lipid metabolism > sphingolipid biosynthesis > glycosylinositol phosphorylceramide (GIPC) biosynthesis > inositol phosphorylceramide glucuronosyltransferase (IPUT1) (2):
TWI32G1243, TWI60G0892

Lipid metabolism > sphingolipid biosynthesis > glycosylinositol phosphorylceramide (GIPC) biosynthesis > GIPC mannosyltransferase (GMT1) (2):
- TWI53G0524
- TWI09G1096

Lipid metabolism > sphingolipid biosynthesis > glycosylinositol phosphorylceramide (GIPC) biosynthesis > GIPC N-acetylglucosamine transferase (GINT1) (1):
TWI38G1342
